MapMan bin: Carbohydrate metabolism > starch metabolism > degradation > hydrolysis and phosphorolysis > amylase activities > alpha amylase
Species: Lactuca sativa
Database: MapMan bin assignment (PLAZA 5.0)
Identifier: 3.2.3.3.1.1
Parent bin: Carbohydrate metabolism > starch metabolism > degradation > hydrolysis and phosphorolysis > amylase activities

Genes assigned to this bin (6):
- Lsat_1_v5_gn_2_87580
- Lsat_1_v5_gn_6_112060
- Lsat_1_v5_gn_3_51421
- Lsat_1_v5_gn_8_54140
- Lsat_1_v5_gn_4_51500
- Lsat_1_v5_gn_8_29040
